Organism: Digitaria exilis
Source: MapMan bin assignment (PLAZA 5.0)

Genes assigned to this bin (2):
- Dexi1A01G0030820
- Dexi1B01G0029710

MapMan bin: Nutrient uptake > metal homeostasis > iron > iron storage > non-haem ferritin
Identifier: 25.4.2.4.1
Parent bin: Nutrient uptake > metal homeostasis > iron > iron storage
